Organism: Homo sapiens
Category: Metabolite Pathway / Disease

Description:
Glycogen storage disease type VI, also called GSDVI or Hers disease, is a rare inborn error of metabolism (IEM) and autosomal recessive disorder caused by a defective liver glycogen phosphorylase. Liver glycogen phosphorylase catalyzes the conversion of glycogen into amylose which is substrate of 1,4-alpha-glucan-branching enzyme and glycogen debranching enzyme. The disorder may show as enlarged liver in infancy to early childhood. Treatment may not required for some individuals. Glycogen storage disease type VI has been reported in approximately 11 people at least.

Proteins:
Hexokinase-2 (HK2, P52789); Glucose-6-phosphate isomerase (GPI, P06744); Glucokinase (GCK, P35557); Sucrase-isomaltase, intestinal (SI, P14410); Phosphoglucomutase-1 (PGM1, P36871); Glucose 1,6-bisphosphate synthase (PGM2L1, Q6PCE3); UTP--glucose-1-phosphate uridylyltransferase (UGP2, Q16851); Glycogen [starch] synthase, liver (GYS2, P54840); 1,4-alpha-glucan-branching enzyme (GBE1, Q04446); Maltase-glucoamylase, intestinal (MGAM, O43451); Alpha-amylase 1 (AMY1A, P04745); Glycogen debranching enzyme (AGL, P35573); UDP-glucose 6-dehydrogenase (UGDH, O60701); Glycogen phosphorylase, liver form (PYGL, P06737); UDP-glucuronosyltransferase 2B11 (UGT2B11, O75310); Beta-glucuronidase (GUSB, P08236)

Compounds and other labels in the diagram:
3-Phosphoglyceric acid; Adenosine diphosphate; Adenosine triphosphate; Alcohol; Amylose; Calcium; Chloride ion; D-Fructose; D-Glucuronic acid; D-Maltose; Dextrin; Gluconeogenesis; Glucose 1-phosphate; Glucose 6-phosphate; Glyceric acid 1,3-biphosphate; Glycogen; Isovalerylglucuronide; Liver; Magnesium; NAD; NADH; Phosphate; Pyridoxal 5'-phosphate; Pyrophosphate; Sucrose; Uridine 5'-diphosphate; Uridine diphosphate glucose; Uridine diphosphate glucuronic acid; Uridine triphosphate; Water; α-D-Glucose; α-D-Glucose 1,6-bisphosphate; β-D-Fructose 6-phosphate

Reactions among these elements:
1. Sucrose + Water => D-Fructose + α-D-Glucose; enzyme: Sucrase-isomaltase, intestinal (SI)
2. Adenosine triphosphate + α-D-Glucose => Adenosine diphosphate + Glucose 6-phosphate; enzyme: Glucokinase (GCK), Hexokinase-2 (HK2)
3. 4 α-D-Glucose => Glycogen; enzyme: Maltase-glucoamylase, intestinal (MGAM)
4. Glycogen + Phosphate => Amylose + Glucose 1-phosphate; enzyme: Glycogen phosphorylase, liver form (PYGL)
5. Glucose 1-phosphate <=> Glucose 6-phosphate; enzyme: Phosphoglucomutase-1 (PGM1)
6. Glucose 1-phosphate + Glyceric acid 1,3-biphosphate => α-D-Glucose 1,6-bisphosphate + 3-Phosphoglyceric acid; enzyme: Glucose 1,6-bisphosphate synthase (PGM2L1)
7. Amylose => Glycogen; enzyme: 1,4-alpha-glucan-branching enzyme (GBE1)
8. Glycogen => Dextrin; enzyme: Alpha-amylase 1 (AMY1A)
9. Dextrin => 3 α-D-Glucose; enzyme: Maltase-glucoamylase, intestinal (MGAM)
10. Glucose 1-phosphate + Uridine triphosphate => Uridine diphosphate glucose + Pyrophosphate; enzyme: UTP--glucose-1-phosphate uridylyltransferase (UGP2)
11. Uridine diphosphate glucose => Glucose 1-phosphate; enzyme: Phosphoglucomutase-1 (PGM1)
12. Uridine diphosphate glucose => Amylose + Uridine 5'-diphosphate; enzyme: Glycogen [starch] synthase, liver (GYS2)
13. 4 Amylose => Glycogen + 2 α-D-Glucose; enzyme: Glycogen debranching enzyme (AGL)
14. Uridine diphosphate glucose + 2 NAD + Water => Uridine diphosphate glucuronic acid + 2 NADH; enzyme: UDP-glucose 6-dehydrogenase (UGDH)
15. Uridine diphosphate glucuronic acid => Isovalerylglucuronide + Uridine 5'-diphosphate; enzyme: UDP-glucuronosyltransferase 2B11 (UGT2B11)
16. Isovalerylglucuronide + Water => D-Glucuronic acid + Alcohol; enzyme: Beta-glucuronidase (GUSB)
17. Adenosine triphosphate + D-Fructose => Adenosine diphosphate + β-D-Fructose 6-phosphate; enzyme: Hexokinase-2 (HK2)
18. β-D-Fructose 6-phosphate <=> Glucose 6-phosphate; enzyme: Glucose-6-phosphate isomerase (GPI)
19. D-Maltose => 2 α-D-Glucose; enzyme: Maltase-glucoamylase, intestinal (MGAM), Glycogen debranching enzyme (AGL)

References:
PMID 20301760, PMID 22248338, PMID 23185017, PMID 8250948, PMID 8786021, PMID 2387591, PMID 10727272, PMID 14702039, PMID 1354840, PMID 1871135, PMID 1511800, PMID 16329100, PMID 1353958, PMID 16641997

Pathway: Glycogenosis, Type VI. Hers Disease (SMP0125761)